# Ethylbenzene degradation - Methylobacterium nodulans
KEGG pathway mno00642
Organism: Methylobacterium nodulans (Prokaryotes > Bacteria > Alphaproteobacteria > Methylobacterium)
Genes are placed on KEGG's reference pathway by orthology. The organism may not use every step.
Class: Metabolism > Xenobiotics biodegradation and metabolism

## Reactions
Ethylbenzene => Styrene. Ethylbenzene <=> Styrene + 2 H+ (R05424, EC 1.14.12.12). Catalysed by naphthalene 1,2-dioxygenase ferredoxin reductase component: Mnod_0136.
Ethylbenzene => (S)-1-Phenylethanol. Ethylbenzene + Oxygen + NADH + H+ <=> (S)-1-Phenylethanol + NAD+ + H2O (R05425, EC 1.14.12.12). Catalysed by naphthalene 1,2-dioxygenase ferredoxin reductase component: Mnod_0136.
Acetophenone => 2-Hydroxyacetophenone. 2 Acetophenone + Oxygen <=> 2 2-Hydroxyacetophenone (R05427, EC 1.14.12.12). Catalysed by naphthalene 1,2-dioxygenase ferredoxin reductase component: Mnod_0136.
Benzoylacetyl-CoA => Acetyl-CoA + Benzoyl-CoA. Benzoylacetyl-CoA + CoA <=> Benzoyl-CoA + Acetyl-CoA (R05506, EC 2.3.1.16). Catalysed by acetyl-CoA acyltransferase: Mnod_5443.
(S)-1-Phenylethanol => Acetophenone. (S)-1-Phenylethanol + Oxygen + NADH + H+ <=> Acetophenone + NAD+ + 2 H2O (R05426, EC 1.14.12.12). Catalysed by naphthalene 1,2-dioxygenase ferredoxin reductase component: Mnod_0136.

## Compounds on the reference map, across all species
Acetyl-CoA; Propanoate; Benzoyl-CoA; 2-Hydroxy-2,4-pentadienoate; cis-1,2-Dihydro-3-ethylcatechol; 3-Ethylcatechol; Styrene; Ethylbenzene; Acetophenone; 3-Oxo-3-phenylpropanoate; Benzoylacetyl-CoA; 2-Hydroxy-6-oxo-octa-2,4-dienoate; 2-Hydroxyacetophenone; (S)-1-Phenylethanol

## Related pathways
Benzoate degradation; Pyruvate metabolism; Propanoate metabolism; Styrene degradation
